Tetrahydrofolate interconversion in Microbacterium sediminis

Class: One-carbon metabolism. Proteins placed by automatic annotation (unreviewed entries).

Member: glycine hydroxymethyltransferase (EC 2.1.2.1). Genes: glyA (A7J15_10705, A0A1B9N7Y7)
  (6R)-5,10-methylene-5,6,7,8-tetrahydrofolate + glycine + H2O = (6S)-5,6,7,8-tetrahydrofolate + L-serine [RHEA:15481]
Member: methylenetetrahydrofolate reductase (NADH) (EC 1.5.1.54); methylenetetrahydrofolate reductase [NAD(P)H] (EC 1.5.1.20). Genes: A7J15_08440 (A0A1B9N9Z8)
  (6S)-5-methyl-5,6,7,8-tetrahydrofolate + NAD(+) = (6R)-5,10-methylene-5,6,7,8-tetrahydrofolate + NADH + H(+) [RHEA:19821]
Member: methenyltetrahydrofolate cyclohydrolase (EC 3.5.4.9); methylenetetrahydrofolate dehydrogenase (NADP(+)) (EC 1.5.1.5). Genes: folD (A7J15_10710, A0A1B9N896)
  (6R)-5,10-methenyltetrahydrofolate + H2O = (6R)-10-formyltetrahydrofolate + H(+) [RHEA:23700]
  (6R)-5,10-methylene-5,6,7,8-tetrahydrofolate + NADP(+) = (6R)-5,10-methenyltetrahydrofolate + NADPH [RHEA:22812]
